Organism: Calamus simplicifolius
Source: MapMan bin assignment (PLAZA 5.0)

Genes assigned to this bin (2):
- CALSI_Maker00035575
- CALSI_Maker00019981

MapMan bin: Multi-process regulation > circadian clock system > light-dependent circadian clock regulator (XCT)
Identifier: 27.1.9
Parent bin: Multi-process regulation > circadian clock system
